Phenylalanine, tyrosine and tryptophan biosynthesis - Vibrio crassostreae
KEGG pathway vcra00400
Organism: Vibrio crassostreae (Prokaryotes > Bacteria > other Gammaproteobacteria > Vibrio)
Projected from a reference pathway through KEGG orthologs, so not all of it need apply to this organism.
Class: Metabolism > Amino acid metabolism

Shikimate pathway, phosphoenolpyruvate + erythrose-4P => chorismate (module M00022, complete in this genome)
Step 1: Phosphoenolpyruvate + D-Erythrose 4-phosphate => 2-Dehydro-3-deoxy-D-arabino-heptonate 7-phosphate. Phosphoenolpyruvate + D-Erythrose 4-phosphate + H2O <=> 2-Dehydro-3-deoxy-D-arabino-heptonate 7-phosphate + Orthophosphate (R01826, EC 2.5.1.54). Catalysed by 3-deoxy-7-phosphoheptulonate synthase: aroG (IS519_23325), IS519_01505, IS519_07675.
Step 2: 2-Dehydro-3-deoxy-D-arabino-heptonate 7-phosphate => 3-Dehydroquinate. 2-Dehydro-3-deoxy-D-arabino-heptonate 7-phosphate <=> 3-Dehydroquinate + Orthophosphate (R03083, EC 4.2.3.4). Catalysed by 3-dehydroquinate synthase: aroB (IS519_11800).
Step 3: 3-Dehydroquinate <=> 3-Dehydroshikimate. 3-Dehydroquinate <=> 3-Dehydroshikimate + H2O (R03084, EC 4.2.1.10). Catalysed by 3-dehydroquinate dehydratase II: aroQ (IS519_11455).
Step 4: 3-Dehydroshikimate <=> Shikimate. Shikimate + NADP+ <=> 3-Dehydroshikimate + NADPH + H+ (R02413, EC 1.1.1.25). Catalysed by shikimate dehydrogenase: aroE (IS519_10210).
Step 5: Shikimate => Shikimate 3-phosphate. ATP + Shikimate <=> ADP + Shikimate 3-phosphate (R02412, EC 2.7.1.71). Catalysed by shikimate kinase: aroK (IS519_11795).
Step 6: Shikimate 3-phosphate <=> 5-O-(1-Carboxyvinyl)-3-phosphoshikimate. Phosphoenolpyruvate + Shikimate 3-phosphate <=> Orthophosphate + 5-O-(1-Carboxyvinyl)-3-phosphoshikimate (R03460, EC 2.5.1.19). Catalysed by 3-phosphoshikimate 1-carboxyvinyltransferase: aroA (IS519_16075).
Step 7: 5-O-(1-Carboxyvinyl)-3-phosphoshikimate => Chorismate. 5-O-(1-Carboxyvinyl)-3-phosphoshikimate <=> Chorismate + Orthophosphate (R01714, EC 4.2.3.5). Catalysed by chorismate synthase: aroC (IS519_15195).

Tryptophan biosynthesis, chorismate => tryptophan (module M00023, complete in this genome)
Step 1: Chorismate => Anthranilate. Chorismate + Ammonia <=> Anthranilate + Pyruvate + H2O (R00985, EC 4.1.3.27). Catalysed by anthranilate synthase component I: IS519_00105; anthranilate synthase component II: IS519_00100. Alternatively: Chorismate + L-Glutamine <=> Anthranilate + Pyruvate + L-Glutamate (R00986, EC 4.1.3.27). Catalysed by anthranilate synthase component I: IS519_00105; anthranilate synthase component II: IS519_00100.
Step 2: Anthranilate <=> N-(5-Phospho-D-ribosyl)anthranilate. N-(5-Phospho-D-ribosyl)anthranilate + Diphosphate <=> Anthranilate + 5-Phospho-alpha-D-ribose 1-diphosphate (R01073, EC 2.4.2.18). Catalysed by anthranilate phosphoribosyltransferase: trpD (IS519_00095).
Step 3: N-(5-Phospho-D-ribosyl)anthranilate <=> 1-(2-Carboxyphenylamino)-1-deoxy-D-ribulose 5-phosphate (R03509, EC 5.3.1.24). Catalysed by indole-3-glycerol phosphate synthase / phosphoribosylanthranilate isomerase: trpCF (IS519_00090).
Step 4: 1-(2-Carboxyphenylamino)-1-deoxy-D-ribulose 5-phosphate <=> Indoleglycerol phosphate. 1-(2-Carboxyphenylamino)-1-deoxy-D-ribulose 5-phosphate <=> Indoleglycerol phosphate + CO2 + H2O (R03508, EC 4.1.1.48). Catalysed by indole-3-glycerol phosphate synthase / phosphoribosylanthranilate isomerase: trpCF.
Step 5: Indoleglycerol phosphate <=> L-Tryptophan. L-Serine + Indoleglycerol phosphate <=> L-Tryptophan + D-Glyceraldehyde 3-phosphate + H2O (R02722, EC 4.2.1.20). Catalysed by tryptophan synthase alpha chain: trpA (IS519_00080); tryptophan synthase beta chain: trpB (IS519_00085).

Phenylalanine biosynthesis, chorismate => phenylpyruvate => phenylalanine (module M00024, complete in this genome)
Step 1: Chorismate <=> Prephenate (R01715, EC 5.4.99.5). Catalysed by chorismate mutase / prephenate dehydratase: pheA (IS519_07630); chorismate mutase / prephenate dehydrogenase: tyrA (IS519_07670).
Step 2: Prephenate => Phenylpyruvate. Prephenate <=> Phenylpyruvate + H2O + CO2 (R01373, EC 4.2.1.51, 4.2.1.91). Catalysed by cyclohexadienyl dehydratase: IS519_24505, IS519_00670; chorismate mutase / prephenate dehydratase: pheA.
Step 3: Phenylpyruvate <=> L-Phenylalanine. L-Phenylalanine + 2-Oxoglutarate <=> Phenylpyruvate + L-Glutamate (R00694, EC 2.6.1.1, 2.6.1.57, 2.6.1.9). Catalysed by aspartate aminotransferase: IS519_21785; histidinol-phosphate aminotransferase: hisC (IS519_00040), IS519_04760; aromatic-amino-acid transaminase: IS519_03980.

Tyrosine biosynthesis, chorismate => HPP => tyrosine (module M00025, complete in this genome)
Step 1: Chorismate <=> Prephenate. Reaction R01715 (pheA, tyrA), as in step 1 of module M00024.
Step 2: Prephenate <=> 3-(4-Hydroxyphenyl)pyruvate. Prephenate + NAD+ <=> 3-(4-Hydroxyphenyl)pyruvate + CO2 + NADH + H+ (R01728, EC 1.3.1.12). Catalysed by chorismate mutase / prephenate dehydrogenase: tyrA.
Step 3: 3-(4-Hydroxyphenyl)pyruvate <=> L-Tyrosine. L-Tyrosine + 2-Oxoglutarate <=> 3-(4-Hydroxyphenyl)pyruvate + L-Glutamate (R00734, EC 2.6.1.1, 2.6.1.57, 2.6.1.9). Catalysed by aspartate aminotransferase: IS519_21785; histidinol-phosphate aminotransferase: hisC, IS519_04760; aromatic-amino-acid transaminase: IS519_03980.

Further reactions
  Prephenate => L-Arogenate. Oxaloacetate + L-Arogenate <=> L-Aspartate + Prephenate (R01731, EC 2.6.1.57). Catalysed by aromatic-amino-acid transaminase: IS519_03980.
  L-Arogenate => L-Phenylalanine. L-Arogenate <=> L-Phenylalanine + H2O + CO2 (R00691, EC 4.2.1.51, 4.2.1.91). Catalysed by cyclohexadienyl dehydratase: IS519_24505, IS519_00670; chorismate mutase / prephenate dehydratase: pheA.
  Indoleglycerol phosphate <=> Indole. Indoleglycerol phosphate <=> Indole + D-Glyceraldehyde 3-phosphate (R02340, EC 4.2.1.20). Catalysed by tryptophan synthase alpha chain: trpA; tryptophan synthase beta chain: trpB.
  Indole => L-Tryptophan. L-Serine + Indole <=> L-Tryptophan + H2O (R00674, EC 4.2.1.20). Catalysed by tryptophan synthase alpha chain: trpA; tryptophan synthase beta chain: trpB.
  L-Phenylalanine => L-Tyrosine. Tetrahydrobiopterin + L-Phenylalanine + Oxygen <=> Dihydrobiopterin + L-Tyrosine + H2O (R01795, EC 1.14.16.1). Catalysed by phenylalanine-4-hydroxylase: IS519_17450.

Modules complete in this genome
  Shikimate pathway, phosphoenolpyruvate + erythrose-4P => chorismate (M00022)
  Tryptophan biosynthesis, chorismate => tryptophan (M00023)
  Phenylalanine biosynthesis, chorismate => phenylpyruvate => phenylalanine (M00024)
  Tyrosine biosynthesis, chorismate => HPP => tyrosine (M00025)
